16bestgem Ascophyllum nodosum MALE: thiamine diphosphate biosynthesis III (Staphylococcus)
Organism: Ascophyllum nodosum
3 reactions and 9 genes.

1. 2-methyl-4-amino-5-hydroxymethylpyrimidine-diphosphate:2-(2-carboxy-4-methylthiazol-5-yl)ethyl phosphate 2-methyl-4-aminopyrimidine-5-methenyltransferase
   2 H+ + 2-(2-carboxy-4-methylthiazol-5-yl)ethyl phosphate + 4-amino-2-methyl-5-(diphosphooxymethyl)pyrimidine → thiamine phosphate + CO2 + diphosphate  (cytosol)
   Genes: (A_nodosum_M_contig2186_13_2) or (A_nodosum_M_contig185_20_1)

2. acid phosphatase
   thiamine phosphate + H2O → thiamine + phosphate  (cytosol)
   Genes: A_nodosum_M_contig425_18_1

3. ATP:thiamin pyrophosphotransferase
   thiamine + ATP → H+ + thiamine diphosphate + AMP  (cytosol)
   Genes: (A_nodosum_M_contig71_36_1 and A_nodosum_M_contig5396_5_1) or (A_nodosum_M_contig2043_2_1) or (A_nodosum_M_contig14_32_1 and A_nodosum_M_contig14_34_1 and A_nodosum_M_contig14_27_1)